Pathway: Nicotinate and nicotinamide metabolism - Corynebacterium zhongnanshanii
KEGG pathway czo00760
Organism: Corynebacterium zhongnanshanii (Prokaryotes > Bacteria > Actinomycetota > Corynebacterium)
The steps and any description are KEGG's general ones. This genome's genes are matched to them by orthology.
Class: Metabolism > Metabolism of cofactors and vitamins

[NAD biosynthesis, aspartate => quinolinate => NAD (module M00115, partly present)]
(1) L-Aspartate => Iminoaspartate. Reaction R00481 or R07410 or R07407. No gene is listed for this step.
(2) Iminoaspartate => Quinolinate. Quinolinate + 2 H2O + Orthophosphate <=> Iminoaspartate + Glycerone phosphate (R04292, EC 2.5.1.72). Catalysed by quinolinate synthase: nadA (IAU67_01625).
(3) Quinolinate => Nicotinate D-ribonucleotide. Nicotinate D-ribonucleotide + Diphosphate + CO2 <=> Quinolinate + 5-Phospho-alpha-D-ribose 1-diphosphate (R03348, EC 2.4.2.19). Catalysed by nicotinate-nucleotide pyrophosphorylase (carboxylating): IAU67_01620.
(4) Nicotinate D-ribonucleotide <=> Deamino-NAD+. ATP + Nicotinate D-ribonucleotide <=> Diphosphate + Deamino-NAD+ (R03005, EC 2.7.7.18). Catalysed by nicotinate-nucleotide adenylyltransferase: IAU67_02710.
(5) Deamino-NAD+ => NAD+. ATP + Deamino-NAD+ + Ammonia <=> AMP + Diphosphate + NAD+ (R00189, EC 6.3.1.5). Catalysed by NAD+ synthase: nadE (IAU67_02335).

[Further reactions]
  Succinate semialdehyde => Succinate. Succinate semialdehyde + NAD+ + H2O <=> Succinate + NADH + H+ (R00713, EC 1.2.1.16). Catalysed by succinate-semialdehyde dehydrogenase / glutarate-semialdehyde dehydrogenase: IAU67_04005, IAU67_06645, IAU67_06755.
  Succinate semialdehyde => Succinate. Succinate semialdehyde + NADP+ + H2O <=> Succinate + NADPH + H+ (R00714, EC 1.2.1.16, 1.2.1.79). Catalysed by succinate-semialdehyde dehydrogenase / glutarate-semialdehyde dehydrogenase: IAU67_04005, IAU67_06645, IAU67_06755.
  Nicotinate D-ribonucleotide <=> Nicotinate. Nicotinate D-ribonucleotide + Diphosphate + ADP + Orthophosphate <=> Nicotinate + 5-Phospho-alpha-D-ribose 1-diphosphate + ATP + H2O + H+ (R01724, EC 6.3.4.21). Catalysed by nicotinate phosphoribosyltransferase: IAU67_02390.
  Nicotinate D-ribonucleoside <=> Nicotinate. Nicotinate D-ribonucleoside + Orthophosphate <=> Nicotinate + alpha-D-Ribose 1-phosphate + H+ (R02295, EC 2.4.2.1). Catalysed by purine-nucleoside phosphorylase: IAU67_07595.
  Nicotinamide => Nicotinate. Nicotinamide + H2O <=> Nicotinate + Ammonia (R01268, EC 3.5.1.19). Catalysed by nicotinamidase/pyrazinamidase: IAU67_06585.
  Nicotinamide D-ribonucleotide <=> NAD+. ATP + Nicotinamide D-ribonucleotide <=> Diphosphate + NAD+ (R00137, EC 2.7.7.18). Catalysed by nicotinate-nucleotide adenylyltransferase: IAU67_02710.
  NAD+ => NADP+. ATP + NAD+ <=> ADP + NADP+ (R00104, EC 2.7.1.23). Catalysed by NAD+ kinase: IAU67_03910.
  NAD+ <=> NADP+. NADPH + NAD+ + H+ <=> NADP+ + NADH + H+ (R13176, EC 7.1.1.1). Catalysed by proton-translocating NAD(P)+ transhydrogenase subunit alpha: IAU67_05645; proton-translocating NAD(P)+ transhydrogenase subunit beta: pntB (IAU67_05640).
  Nicotinamide D-ribonucleotide => Nicotinate D-ribonucleotide. Nicotinamide D-ribonucleotide + H2O <=> Nicotinate D-ribonucleotide + Ammonia (R02322, EC 3.5.1.42). Catalysed by nicotinamide-nucleotide amidase: IAU67_05140.
  Nicotinamide-beta-riboside <=> Nicotinamide. Nicotinamide-beta-riboside + Orthophosphate <=> Nicotinamide + alpha-D-Ribose 1-phosphate (R02294, EC 2.4.2.1). Catalysed by purine-nucleoside phosphorylase: IAU67_07595.
